Organism: Algoriphagus kandeliae. Proteins placed by automatic annotation (unreviewed entries).

Sub-pathway: N-formimidoyl-L-glutamate from L-histidine
Step 1 of 3: histidine ammonia-lyase (EC 4.3.1.3). Genes: hutH (E4S40_08795, A0A4Y9QPL9)
  L-histidine = trans-urocanate + NH4(+) [RHEA:21232]
Step 2 of 3: urocanate hydratase (EC 4.2.1.49). Genes: E4S40_08805 (A0A4Y9QNF5)
  4-imidazolone-5-propanoate = trans-urocanate + H2O [RHEA:13101]

Sub-pathway: L-glutamate from N-formimidoyl-L-glutamate (hydrolase route)
Step 1 of 1: formimidoylglutamase (EC 3.5.3.8). Genes: hutG (E4S40_08810, A0A4Y9QPK2)
  N-formimidoyl-L-glutamate + H2O = formamide + L-glutamate [RHEA:22492]

Pathway: L-histidine degradation into L-glutamate (amino-acid degradation) in Algoriphagus kandeliae.
